# PK10562.1 targets

Organism: Cannabis sativa
Source: PlantRegMap
Method: promoter scan with the factor's binding motif, no further support

Genes with the motif in their promoter (1161):
PK00013.1_2, PK00055.5, PK00109.1_2, PK00112.1, PK00136.9, PK00173.17_2, PK00189.1_2, PK00189.1_4, PK00189.2, PK00189.2_2, PK00193.3, PK00197.2, PK00197.2_2, PK00260.1_121, PK00334.1_3, PK00352.1_2, PK00352.2, PK00356.1, PK00411.1, PK00411.1_2, PK00424.2, PK00472.2_2, PK00477.1, PK00477.1_2, PK00489.1,
PK00499.1_2, PK00513.1_2, PK00552.2, PK00562.1, PK00562.2, PK00580.1, PK00650.1_2, PK00650.4, PK00733.1, PK00805.1, PK00838.5, PK00872.1, PK00872.1_5, PK00872.3, PK00879.1, PK00958.1, PK01013.1, PK01020.1, PK01023.14_146, PK01023.14_18, PK01023.14_30, PK01038.5_3, PK01118.1_2, PK01126.1_2, PK01228.6_3,
PK01265.2, PK01269.1, PK01269.2, PK01323.1_2, PK01415.1, PK01417.1_7, PK01422.1, PK01452.2, PK01455.1, PK01487.1_139, PK01487.1_162, PK01502.2, PK01502.2_2, PK01538.3_19, PK01566.1, PK01628.1_2, PK01628.1_3, PK01683.1, PK01692.11, PK01696.1, PK01696.2, PK01718.1_2, PK01718.4, PK01771.1, PK01786.1_3,
PK01786.1_7, PK01790.3, PK01805.1_2, PK01831.1_3, PK01840.1_3, PK01840.1_4, PK01842.1_4, PK01842.2_3, PK01842.3_3, PK01905.4, PK01920.1, PK01959.1, PK01970.3_17, PK01990.1, PK01994.1, PK01994.1_2, PK02034.1, PK02054.1, PK02074.1, PK02212.2_3, PK02212.4, PK02353.1, PK02380.1_6, PK02381.1, PK02401.1_5,
PK02401.2_3, PK02411.1, PK02411.1_2, PK02434.1_2, PK02436.2, PK02467.1, PK02485.1, PK02535.3, PK02536.1, PK02546.1, PK02551.1, PK02573.1, PK02594.1, PK02594.2, PK02657.1_15, PK02677.2_27, PK02714.1_2, PK02760.1, PK02771.1, PK02802.1_4, PK02802.2_2, PK02860.1_2, PK02879.1, PK02932.2, PK02932.2_2,
PK02932.3, PK02932.3_2, PK02936.2_2, PK02946.1, PK02987.2_11, PK02987.2_112, PK02987.2_162, PK02987.2_37, PK02987.2_6, PK02987.2_62, PK02987.4_10, PK02987.4_131, PK02987.4_16, PK02987.4_196, PK02987.4_46, PK02987.4_69, PK02988.4, PK03084.1, PK03111.1, PK03114.1, PK03114.1_3, PK03114.1_4, PK03114.2, PK03114.2_3, PK03114.2_4,
PK03158.1, PK03158.2, PK03175.1_6, PK03216.1, PK03216.1_2, PK03254.2, PK03254.2_2, PK03289.1_2, PK03289.2_2, PK03294.1, PK03336.1, PK03336.2, PK03362.1_2, PK03422.1, PK03423.1, PK03423.1_2, PK03474.1_2, PK03479.1, PK03547.1, PK03607.1, PK03632.3, PK03632.3_2, PK03639.1_5, PK03674.2, PK03729.1,
PK03769.1, PK03800.1, PK03829.1, PK03848.1, PK03858.1, PK03872.1_3, PK04010.1, PK04019.1, PK04019.1_3, PK04086.1_3, PK04111.2_3, PK04111.2_4, PK04111.2_5, PK04164.1_3, PK04164.2, PK04189.1_2, PK04189.1_3, PK04222.2, PK04229.1_2, PK04235.1_2, PK04281.1, PK04319.1, PK04319.2, PK04320.1, PK04337.1_2,
PK04341.1_4, PK04341.1_5, PK04348.1_2, PK04359.1_5, PK04375.1, PK04375.1_2, PK04378.1_2, PK04385.1, PK04405.1, PK04437.1_14, PK04445.2, PK04492.1_3, PK04492.3, PK04565.1_4, PK04580.1, PK04583.2, PK04619.1_2, PK04633.1, PK04660.2, PK04676.1_2, PK04699.1, PK04708.1, PK04750.2, PK04837.1, PK04837.1_2,
PK04852.1, PK04852.1_2, PK04880.1, PK04896.1_2, PK04899.1_2, PK04899.1_4, PK04919.1, PK04919.1_4, PK04984.1, PK04984.2, PK05006.1_3, PK05041.1_3, PK05076.1, PK05080.1_3, PK05080.2_3, PK05118.1, PK05178.1, PK05207.1_2, PK05207.1_3, PK05207.2_2, PK05207.2_3, PK05210.1_2, PK05210.2_2, PK05255.1, PK05261.4,
PK05272.1, PK05272.1_15, PK05272.1_20, PK05272.1_3, PK05272.1_4, PK05303.4_2, PK05310.1, PK05319.2, PK05381.1_3, PK05381.2, PK05423.2, PK05475.1_4, PK05524.1, PK05538.2_2, PK05575.1, PK05582.1_3, PK05592.1, PK05595.1, PK05616.1, PK05728.2, PK05751.1, PK05751.1_2, PK05793.1, PK05846.1, PK05857.1,
PK05857.1_2, PK05888.1, PK05936.1, PK05955.1_5, PK05955.1_6, PK05960.1, PK06011.1_2, PK06011.1_3, PK06021.1, PK06051.2, PK06060.1, PK06134.1_2, PK06134.1_3, PK06152.1, PK06207.1, PK06232.1, PK06232.2_3, PK06232.6, PK06285.1, PK06287.1_4, PK06287.2_3, PK06344.3, PK06423.1_2, PK06514.1_2, PK06544.1,
PK06569.2, PK06614.4_15, PK06614.4_170, PK06614.4_33, PK06681.1, PK06729.1_3, PK06729.2_2, PK06754.1, PK06754.2, PK06757.1, PK06796.3, PK06825.1_2, PK06848.1_2, PK06848.2, PK06849.1, PK06889.1, PK07066.2_3, PK07069.1_2, PK07119.1_3, PK07153.1_3, PK07153.2, PK07214.1, PK07214.1_2, PK07214.2, PK07214.2_2,
PK07255.2, PK07255.2_3, PK07258.1, PK07301.3, PK07324.1_3, PK07355.1, PK07393.3, PK07431.1, PK07488.1_3, PK07549.1, PK07593.1, PK07603.1, PK07647.1, PK07647.1_2, PK07740.3_2, PK07740.4_2, PK07751.1_2, PK07751.1_3, PK07772.1_2, PK07773.1, PK07773.1_2, PK07774.1, PK07777.1_2, PK07811.3, PK07811.3_2,
PK07852.2, PK07916.1, PK07917.1_4, PK07994.1, PK08121.1_2, PK08128.1, PK08128.1_2, PK08137.1_4, PK08137.1_5, PK08157.1, PK08157.3, PK08157.3_4, PK08184.1, PK08266.1_2, PK08273.1, PK08320.1_2, PK08342.1_4, PK08355.1, PK08400.1_2, PK08400.1_7, PK08477.1_3, PK08520.1, PK08520.2, PK08549.1_2, PK08553.1,
PK08556.1, PK08629.1, PK08691.1_23, PK08691.1_39, PK08691.1_46, PK08708.1, PK08760.2, PK08786.1, PK08854.1_2, PK08854.1_3, PK08855.1_2, PK08932.1_4, PK08950.1_3, PK08950.1_7, PK08993.1, PK08993.2, PK08993.3, PK08996.1, PK08996.2, PK09009.1, PK09009.1_2, PK09009.2, PK09009.2_2, PK09033.1, PK09054.1,
PK09060.1_2, PK09069.1, PK09134.1, PK09153.1_3, PK09182.1, PK09182.1_2, PK09186.1, PK09300.1, PK09335.1_2, PK09335.2_2, PK09345.1, PK09366.1, PK09370.1, PK09382.3, PK09382.3_2, PK09390.1, PK09390.2, PK09416.1_3, PK09416.1_4, PK09429.1_2, PK09429.1_3, PK09446.3_3, PK09446.3_6, PK09459.2, PK09539.1,
PK09539.1_2, PK09560.1, PK09564.3, PK09654.1_2, PK09654.1_4, PK09663.1_3, PK09663.1_4, PK09668.1, PK09690.1, PK09702.1, PK09720.1_2, PK09724.1_2, PK09764.1, PK09790.1_2, PK09790.1_3, PK09829.1, PK09831.2, PK09876.1, PK09885.1, PK09948.2, PK09993.5, PK10032.1_8, PK10053.1_2, PK10061.1_3, PK10061.1_7,
PK10147.1, PK10173.1_2, PK10242.1, PK10242.2, PK10282.1_2, PK10330.1, PK10330.1_2, PK10357.1, PK10357.2, PK10486.1, PK10486.1_2, PK10492.1, PK10503.1, PK10600.1, PK10613.1, PK10613.1_3, PK10756.1_2, PK10756.1_3, PK10756.2, PK10756.2_2, PK10757.1, PK10757.2, PK10768.1, PK10787.1, PK10819.1_3,
PK10855.1_2, PK10855.1_5, PK10870.1, PK10882.1, PK10887.1, PK10905.1_2, PK10905.1_4, PK10935.1, PK10935.1_3, PK10935.4_4, PK10935.4_5, PK10964.1, PK10976.1, PK10983.4_15, PK10983.5_36, PK11018.1_3, PK11018.1_4, PK11018.2_3, PK11018.4, PK11037.1, PK11037.1_2, PK11048.1, PK11089.2, PK11099.1, PK11118.1_2,
PK11166.6, PK11166.7, PK11166.7_2, PK11176.6, PK11206.1_6, PK11274.1, PK11295.1, PK11303.1_2, PK11309.1_2, PK11340.1, PK11340.2, PK11368.1, PK11368.1_2, PK11401.2, PK11410.1, PK11432.1, PK11432.1_2, PK11472.1, PK11472.1_3, PK11479.1, PK11496.1, PK11533.1_2, PK11610.1_2, PK11610.1_3, PK11610.2,
PK11610.2_3, PK11623.1, PK11686.1_2, PK11686.1_4, PK11724.1_2, PK11724.1_3, PK11745.1_3, PK11745.1_6, PK11771.2_3, PK11775.1_2, PK11783.1, PK11828.1_6, PK11829.1_15, PK11831.1, PK11842.1_4, PK11842.1_5, PK11975.1, PK11977.1, PK12050.1_3, PK12095.1, PK12104.1_2, PK12104.1_3, PK12122.1, PK12122.1_2, PK12152.1,
PK12152.1_3, PK12176.1, PK12230.1, PK12268.1, PK12268.1_4, PK12275.4, PK12275.4_5, PK12275.4_7, PK12338.1, PK12396.1, PK12396.2, PK12424.1, PK12457.1_3, PK12457.5_2, PK12486.1, PK12533.1, PK12581.1, PK12613.1, PK12618.2, PK12627.1_2, PK12688.1_2, PK12723.1, PK12723.2, PK12730.1_2, PK12791.1,
PK12791.1_3, PK12834.1, PK12834.1_2, PK12902.1, PK12910.1, PK12922.1, PK12936.1, PK12948.1, PK12963.1, PK12963.1_2, PK13044.1, PK13044.2, PK13082.1_2, PK13214.1_2, PK13229.1, PK13253.1, PK13264.1, PK13303.1, PK13303.2, PK13313.1_5, PK13371.1_4, PK13477.1, PK13477.1_3, PK13502.1, PK13522.2,
PK13522.2_2, PK13594.1, PK13594.1_2, PK13663.1_2, PK13760.1_2, PK13760.1_3, PK13789.1, PK13880.1_5, PK13880.2, PK13889.1, PK13906.1, PK13906.1_2, PK13967.1, PK13967.1_2, PK13989.1, PK14036.1, PK14116.1, PK14117.1_2, PK14117.1_3, PK14149.1_3, PK14149.3, PK14181.1_7, PK14248.1, PK14261.2, PK14278.6,
PK14326.1_4, PK14363.3, PK14363.5, PK14366.1, PK14396.1, PK14396.1_2, PK14407.1_2, PK14407.1_3, PK14436.1_2, PK14436.1_3, PK14436.5, PK14436.5_2, PK14446.1, PK14478.1_6, PK14555.1_2, PK14567.1, PK14603.1, PK14617.1, PK14649.1_3, PK14680.1, PK14680.1_2, PK14680.2, PK14724.1, PK14732.1, PK14791.1_2,
PK14791.2, PK14791.3, PK14823.1, PK14867.1, PK14887.1, PK14887.1_2, PK14907.1, PK14933.1_2, PK15037.1_2, PK15122.1, PK15150.2_2, PK15160.1, PK15171.1, PK15176.1_2, PK15288.1, PK15327.1, PK15331.1, PK15331.1_2, PK15351.4, PK15351.4_2, PK15363.1_5, PK15368.1_2, PK15393.1, PK15393.2, PK15405.1,
PK15425.2, PK15434.1_2, PK15463.1, PK15482.1, PK15521.1, PK15521.1_2, PK15544.1, PK15544.1_3, PK15601.1, PK15601.2, PK15601.2_2, PK15606.1_6, PK15636.1, PK15683.1, PK15695.1_2, PK15705.1, PK15716.1_3, PK15742.1_2, PK15838.1_3, PK15909.1, PK15953.1_2, PK15983.3, PK15996.12, PK15996.2, PK16004.1,
PK16054.1, PK16073.1_12, PK16073.1_15, PK16073.1_20, PK16125.1, PK16130.1, PK16160.1, PK16167.1_2, PK16218.2, PK16250.3_6, PK16263.1, PK16263.1_2, PK16299.1_123, PK16299.1_124, PK16299.1_154, PK16299.1_203, PK16299.1_204, PK16299.1_206, PK16299.1_231, PK16299.1_243, PK16299.1_262, PK16299.1_344, PK16333.1, PK16333.1_2, PK16361.1,
PK16366.1, PK16366.1_2, PK16393.1, PK16393.1_2, PK16530.1, PK16564.2_2, PK16588.1, PK16670.1, PK16678.1, PK16690.1, PK16690.1_2, PK16785.1, PK16801.1, PK16801.1_2, PK16810.1_2, PK16810.1_3, PK16866.1_4, PK16866.1_5, PK16897.4, PK16962.1_2, PK16962.1_3, PK17010.1, PK17020.1_2, PK17020.1_3, PK17094.1_2,
PK17161.1_3, PK17193.1, PK17226.1, PK17241.2, PK17298.1, PK17313.2, PK17330.1, PK17343.3, PK17343.3_2, PK17350.1, PK17351.1_5, PK17369.1_57, PK17369.9_13, PK17369.9_18, PK17369.9_20, PK17414.1, PK17426.2, PK17453.1, PK17487.1, PK17502.1_3, PK17502.1_4, PK17507.10, PK17507.9, PK17513.1, PK17555.1_4,
PK17584.2, PK17604.1, PK17623.1, PK17623.1_2, PK17707.1_50, PK17707.2_43, PK17733.1, PK17747.1, PK17750.1_2, PK17822.1, PK17827.1_4, PK17846.2, PK17846.2_2, PK17868.1_2, PK17899.1_3, PK17913.1, PK17926.1, PK17926.1_4, PK17984.1, PK18055.1, PK18072.1, PK18099.1_2, PK18142.1, PK18142.1_2, PK18191.1,
PK18199.1, PK18250.1_4, PK18285.1_2, PK18295.1_4, PK18325.1, PK18370.1_2, PK18404.1, PK18404.1_2, PK18448.1_3, PK18448.1_4, PK18460.1_2, PK18549.1_58, PK18572.1, PK18572.1_3, PK18593.1, PK18593.1_3, PK18593.2, PK18645.1_2, PK18656.1, PK18656.1_2, PK18682.1, PK18682.1_2, PK18745.1_2, PK18771.1, PK18806.1,
PK18949.1, PK19025.1, PK19059.1, PK19092.1, PK19092.1_2, PK19095.1_4, PK19122.1, PK19122.1_2, PK19145.1_14, PK19181.2, PK19296.1, PK19343.1, PK19378.1_2, PK19420.1, PK19478.1_4, PK19478.1_5, PK19496.1_3, PK19527.1_2, PK19527.1_3, PK19543.1, PK19545.1, PK19560.1, PK19560.1_2, PK19594.1, PK19595.1_3,
PK19602.1, PK19682.1_2, PK19689.1, PK19703.1_2, PK19703.1_4, PK19703.1_5, PK19721.1, PK19721.1_4, PK19801.1_3, PK19856.1, PK19936.1, PK19945.1, PK19992.2_3, PK20023.1_2, PK20032.1_2, PK20094.1_3, PK20135.1, PK20176.1, PK20194.1, PK20200.1_3, PK20200.1_4, PK20246.1, PK20314.1, PK20340.1_2, PK20340.1_3,
PK20376.2, PK20450.1_2, PK20450.1_3, PK20560.1, PK20560.2, PK20589.1_2, PK20654.1_2, PK20668.1, PK20764.1, PK20854.1_2, PK20862.2, PK21168.1, PK21177.1, PK21177.2, PK21200.1, PK21200.1_2, PK21200.2, PK21200.2_2, PK21228.1, PK21342.1, PK21374.1, PK21425.1, PK21483.1, PK21637.1_3, PK21637.2_3,
PK21819.1_2, PK21873.1_2, PK21873.1_4, PK21936.1, PK22042.1, PK22050.1_3, PK22089.1, PK22137.1_2, PK22223.1_2, PK22391.2, PK22391.2_2, PK22414.1_2, PK22445.1, PK22445.1_2, PK22490.1, PK22601.1, PK22618.1_2, PK22618.1_3, PK22680.2_2, PK22689.1, PK22737.1, PK22847.1, PK22929.1, PK22929.1_2, PK22931.1,
PK22931.1_2, PK22954.3, PK22960.1_2, PK22967.1_2, PK22982.1, PK23013.1, PK23054.1_2, PK23054.1_3, PK23058.1, PK23058.1_2, PK23059.1_3, PK23122.1, PK23122.1_2, PK23183.1, PK23186.1, PK23190.1, PK23247.1_2, PK23251.1, PK23251.1_2, PK23268.1, PK23296.1, PK23372.1, PK23372.1_2, PK23388.1, PK23390.1,
PK23466.1, PK23466.1_2, PK23493.1_9, PK23531.1_2, PK23538.1, PK23538.1_2, PK23550.1_2, PK23554.1_3, PK23565.2, PK23565.2_2, PK23754.1, PK23764.1, PK23813.1, PK23834.1, PK23896.1_2, PK24060.1_2, PK24068.1_5, PK24068.4_2, PK24116.1, PK24116.1_3, PK24148.1_2, PK24168.1, PK24196.1, PK24245.1, PK24248.1,
PK24248.1_2, PK24248.1_3, PK24348.1, PK24375.1, PK24397.1_2, PK24426.1_2, PK24529.1, PK24537.1, PK24537.1_2, PK24570.1, PK24570.1_2, PK24595.1, PK24637.2_3, PK24640.1_2, PK24640.1_3, PK24648.1, PK24648.1_2, PK24683.1_4, PK24730.1, PK24757.1_2, PK24762.1, PK24762.1_2, PK24783.1, PK24797.1, PK24819.1,
PK24888.1_4, PK24901.1, PK24951.1_3, PK24970.1_2, PK24992.1, PK24992.1_2, PK25003.1, PK25042.1, PK25042.1_2, PK25185.1_2, PK25206.1, PK25206.1_2, PK25206.1_3, PK25215.1, PK25305.1_2, PK25305.1_3, PK25313.1, PK25340.1, PK25340.1_2, PK25340.1_3, PK25351.1_2, PK25385.1, PK25429.1, PK25489.1_2, PK25494.1,
PK25494.1_2, PK25496.1, PK25525.1_2, PK25620.1, PK25620.1_2, PK25666.1_3, PK25720.1_3, PK25737.1_3, PK25781.1, PK25792.2, PK25792.2_2, PK25834.1_64, PK25847.1, PK25858.1, PK25873.1, PK25974.1, PK26068.1, PK26068.1_2, PK26069.1_2, PK26111.1, PK26111.1_2, PK26122.1_4, PK26122.1_5, PK26125.1_5, PK26175.1,
PK26189.1, PK26189.1_2, PK26200.1_2, PK26232.1_2, PK26235.1, PK26242.1_3, PK26244.1_3, PK26258.1, PK26288.1_4, PK26303.1, PK26313.1, PK26374.1_3, PK26407.1, PK26409.1, PK26476.1, PK26509.1_2, PK26509.1_3, PK26542.1, PK26542.1_2, PK26551.1, PK26604.1, PK26605.1_2, PK26634.1, PK26699.1, PK26725.1_2,
PK26769.1, PK26774.1_2, PK26805.1_4, PK26814.1_2, PK26935.1, PK27046.1, PK27046.1_2, PK27061.1_2, PK27097.2, PK27111.1, PK27144.1, PK27182.3, PK27254.1_2, PK27254.1_3, PK27263.1_3, PK27286.1, PK27286.1_2, PK27349.1, PK27349.1_3, PK27384.1, PK27384.1_2, PK27491.1_2, PK27527.1, PK27527.1_2, PK27529.1,
PK27531.1, PK27538.1_2, PK27552.1, PK27629.1, PK27637.1_2, PK27697.1, PK27871.1, PK27884.1, PK27904.1, PK27964.1, PK28004.1_3, PK28025.1, PK28112.1, PK28112.1_4, PK28116.1, PK28160.1, PK28168.1_3, PK28195.1, PK28196.1, PK28196.1_2, PK28251.1, PK28251.1_2, PK28354.1, PK28354.1_2, PK28370.1,
PK28370.1_3, PK28418.1_20, PK28438.1, PK28438.1_2, PK28486.1_2, PK28524.1_2, PK28536.1_3, PK28557.2, PK28557.2_4, PK28575.1, PK28735.1, PK28760.1, PK28774.1, PK28774.1_2, PK28784.1, PK28852.1, PK28865.1, PK28879.1, PK29243.1, PK29246.1, PK29358.1, PK29475.1, PK29475.1_2, PK29490.1, PK29553.1,
PK29603.1_3, PK29611.1, PK29636.1, PK29679.1_2, PK29717.1, PK29771.1, PK29771.1_2, PK29811.1, PK29811.1_2, PK29811.1_3, PK29862.1_2
